Organism: Carpinus fangiana
Source: MapMan bin assignment (PLAZA 5.0)

Genes assigned to this bin (1):
- Cfa001844

MapMan bin: RNA processing > RNA modification > thiolation > CTU1-URM1 pathway > sulfur carrier protein (URM1)
Identifier: 16.5.5.1.2
Parent bin: RNA processing > RNA modification > thiolation > CTU1-URM1 pathway
